Rhodobacter sphaeroides 2.4.1: enzymatic reactions outside pathways, EC 3.2

Source: GCF_000012905Cyc

Reactions:
- maltohexaose + H2O => maltopentaose + D-glucopyranose (EC 3.2.1.20; RXN-14282)
   enzyme: Alpha amylase, catalytic subdomain protein, encoded by RSP_1370
- an alkylated DNA + H2O => a DNA containing an apurinic/apyrimidinic site + an alkylated nucleobase (EC 3.2.2.21; 3.2.2.21-RXN)
   enzyme: putative 3-methyladenine DNA glycosylase/8-oxoguanine DNA glycosylase, encoded by RSP_2727
   enzyme: 3-methyladenine DNA glycosylase, encoded by RSP_2381
- lichenan + n H2O => n short glucan (EC 3.2.1.73; 3.2.1.73-RXN)
   enzyme: endo-beta-1,3-1,4-glycanase protein, encoded by exoK (RSP_2550)
- an N3-methyladenine in DNA + H2O => an apurinic site within DNA + 3-methyladenine (EC 3.2.2.20; RXN0-5189)
   enzyme: DNA-3-methyladenine glycosylase I, encoded by RSP_0744
- a (1→4)-α-D-glucan + H2O => a (1→4)-α-D-glucan + D-glucopyranose (EC 3.2.1.20; MALTODEXGLUCOSID-RXN)
   enzyme: Alpha amylase, catalytic subdomain protein, encoded by RSP_1370
- N-acetyl-β-D-glucosamine-1,6-anhydro-N-acetyl-β-D-muramate + H2O => N-acetyl-β-D-glucosamine + 1,6-anhydro-N-acetyl-β-D-muramate (EC 3.2.1.52; RXN0-5226)
   enzyme: Putative Glycoside hydrolase, encoded by RSP_2941
- an N-acetyl-β-D-hexosaminide + H2O => an N-acetyl-β-D-hexosamine + an alcohol (EC 3.2.1.52; 3.2.1.52-RXN)
   enzyme: Putative Glycoside hydrolase, encoded by RSP_2941
- a long-linear α-D-glucan + n H2O => a linear malto-oligosaccharide (EC 3.2.1; RXN-1825)
   enzyme: Alpha amylase, catalytic subdomain protein, encoded by RSP_0937, RSP_1370
- maltose + H2O => 2 D-glucopyranose (EC 3.2.1.20; RXN-15910)
   enzyme: Alpha amylase, catalytic subdomain protein, encoded by RSP_1370
- a uracil in DNA + H2O => an apyrimidinic site in DNA + uracil (EC 3.2.2.27; RXN0-2584)
   enzyme: putative uracil-DNA glycosylase, encoded by RSP_2232
- maltopentaose + H2O => maltotetraose + D-glucopyranose (EC 3.2.1.20; RXN-14281)
   enzyme: Alpha amylase, catalytic subdomain protein, encoded by RSP_1370
- xanthosine + H2O => D-ribofuranose + xanthine (EC 3.2.2.1; RXN0-363)
   enzyme: Nucleoside hydrolase, encoded by RSP_2914
- H2O + a purine ribonucleoside => D-ribofuranose + a purine base (EC 3.2.2.1; PURINE-NUCLEOSIDASE-RXN)
   enzyme: Nucleoside hydrolase, encoded by RSP_2914
- cellulose + H2O => 2 cellodextrin (EC 3.2.1.4; RXN-2043)
   enzyme: Beta-mannanase, encoded by RSP_0157
- starch + n H2O => a large-branched glucan (EC 3.2.1.1; RXN-1823)
   enzyme: Alpha amylase, catalytic subdomain protein, encoded by RSP_0937, RSP_1370
- DNA with adenine:7,8-dihydro-8-oxoguanine mismatch + H2O => an apurinic site within DNA + adenine (EC 3.2.2.31; RXN0-2661)
   enzyme: A/G-specific adenine glycosylase, encoded by RSP_1466
- maltotriose + H2O => maltose + D-glucopyranose (EC 3.2.1.20; RXN0-5183)
   enzyme: Alpha amylase, catalytic subdomain protein, encoded by RSP_1370
- maltoheptaose + H2O => maltohexaose + D-glucopyranose (EC 3.2.1.20; RXN-14283)
   enzyme: Alpha amylase, catalytic subdomain protein, encoded by RSP_1370
- chitin + H2O => chitin + N-acetyl-D-glucosamine (EC 3.2.1.52; RXN-18082)
   enzyme: Putative Glycoside hydrolase, encoded by RSP_2941
